# Alanine, aspartate and glutamate metabolism - Hydrogenophaga crocea
KEGG pathway hcz00250
Organism: Hydrogenophaga crocea (Prokaryotes > Bacteria > Betaproteobacteria > Hydrogenophaga)
Projected from a reference pathway through KEGG orthologs, so not all of it need apply to this organism.
Class: Metabolism > Amino acid metabolism

GABA (gamma-Aminobutyrate) shunt (module M00027, partly present):
1) L-Glutamate => 4-Aminobutanoate. Reaction R00261. No gene is listed for this step.
2) 4-Aminobutanoate <=> Succinate semialdehyde. 4-Aminobutanoate + 2-Oxoglutarate <=> Succinate semialdehyde + L-Glutamate (R01648, EC 2.6.1.19). Catalysed by 4-aminobutyrate aminotransferase: gabT (G9Q37_17540).
3) Succinate semialdehyde => Succinate. Succinate semialdehyde + NAD+ + H2O <=> Succinate + NADH + H+ (R00713, EC 1.2.1.16). Catalysed by succinate-semialdehyde dehydrogenase / glutarate-semialdehyde dehydrogenase: G9Q37_04245, G9Q37_07275, G9Q37_15450. Alternatively: Succinate semialdehyde + NADP+ + H2O <=> Succinate + NADPH + H+ (R00714, EC 1.2.1.16, 1.2.1.79). Catalysed by succinate-semialdehyde dehydrogenase / glutarate-semialdehyde dehydrogenase: G9Q37_04245, G9Q37_07275, G9Q37_15450.

Further reactions:
L-Glutamate <=> Ammonia + 2-Oxoglutarate. L-Glutamate + NAD+ + H2O <=> 2-Oxoglutarate + Ammonia + NADH + H+ (R00243, EC 1.4.1.3). Catalysed by glutamate dehydrogenase (NAD(P)+): G9Q37_03240.
L-Glutamate <=> Ammonia + 2-Oxoglutarate. L-Glutamate + NADP+ + H2O <=> 2-Oxoglutarate + Ammonia + NADPH + H+ (R00248, EC 1.4.1.13, 1.4.1.3, 1.4.1.4). Catalysed by glutamate dehydrogenase (NAD(P)+): G9Q37_03240; glutamate dehydrogenase (NADP+): gdhA (G9Q37_18885); glutamate synthase (NADPH) large chain: G9Q37_20815; glutamate synthase (NADPH) small chain: G9Q37_20820.
L-Glutamine + 2-Oxoglutarate => L-Glutamate. 2 L-Glutamate + NADP+ <=> L-Glutamine + 2-Oxoglutarate + NADPH + H+ (R00114, EC 1.4.1.13). Catalysed by glutamate synthase (NADPH) large chain: G9Q37_20815; glutamate synthase (NADPH) small chain: G9Q37_20820.
L-Glutamate => L-Glutamine. ATP + L-Glutamate + Ammonia <=> ADP + Orthophosphate + L-Glutamine (R00253, EC 6.3.1.2). Catalysed by glutamine synthetase: glnA (G9Q37_03975), G9Q37_05780, G9Q37_14805, G9Q37_17500, glnT (G9Q37_17545).
L-Glutamine => Ammonia + L-Glutamate. L-Glutamine + H2O <=> L-Glutamate + Ammonia (R00256, EC 6.3.5.5). Catalysed by carbamoyl-phosphate synthase large subunit: carB (G9Q37_08780); carbamoyl-phosphate synthase small subunit: carA (G9Q37_08785).
L-Glutamine => Carbamoyl phosphate. 2 ATP + L-Glutamine + HCO3- + H2O <=> 2 ADP + Orthophosphate + L-Glutamate + Carbamoyl phosphate (R00575, EC 6.3.5.5). Catalysed by carbamoyl-phosphate synthase large subunit: carB; carbamoyl-phosphate synthase small subunit: carA.
L-Glutamine => D-Glucosamine 6-phosphate. L-Glutamine + D-Fructose 6-phosphate <=> L-Glutamate + D-Glucosamine 6-phosphate (R00768, EC 2.6.1.16). Catalysed by glutamine---fructose-6-phosphate transaminase (isomerizing): glmS (G9Q37_19695).
L-Glutamine => 5-Phosphoribosylamine. 5-Phosphoribosylamine + Diphosphate + L-Glutamate <=> L-Glutamine + 5-Phospho-alpha-D-ribose 1-diphosphate + H2O (R01072, EC 2.4.2.14). Catalysed by amidophosphoribosyltransferase: purF (G9Q37_01760).
(S)-1-Pyrroline-5-carboxylate <=> L-Glutamate. (S)-1-Pyrroline-5-carboxylate + NAD+ + 2 H2O <=> L-Glutamate + NADH + H+ (R00707, EC 1.2.1.88). Catalysed by RHH-type transcriptional regulator, proline utilization regulon repressor / proline dehydrogenase / delta 1-pyrroline-5-carboxylate dehydrogenase: putA (G9Q37_10910).
(S)-1-Pyrroline-5-carboxylate <=> L-Glutamate. (S)-1-Pyrroline-5-carboxylate + NADP+ + 2 H2O <=> L-Glutamate + NADPH + H+ (R00708, EC 1.2.1.88). Catalysed by RHH-type transcriptional regulator, proline utilization regulon repressor / proline dehydrogenase / delta 1-pyrroline-5-carboxylate dehydrogenase: putA.
L-Alanine <=> Pyruvate. L-Alanine + 2-Oxoglutarate <=> Pyruvate + L-Glutamate (R00258, EC 2.6.1.2). Catalysed by alanine-synthesizing transaminase: G9Q37_09355.
L-Aspartate => Oxaloacetate. L-Aspartate + H2O + Oxygen <=> Oxaloacetate + Ammonia + Hydrogen peroxide (R00357, EC 1.4.3.16). Catalysed by L-aspartate oxidase: nadB (G9Q37_21390).
L-Asparagine => L-Aspartate. L-Asparagine + H2O <=> L-Aspartate + Ammonia (R00485, EC 3.5.1.1). Catalysed by L-asparaginase: G9Q37_06300.
L-Aspartate <=> L-Asparagine. ATP + L-Aspartate + L-Glutamine + H2O <=> AMP + Diphosphate + L-Asparagine + L-Glutamate (R00578, EC 6.3.5.4). Catalysed by asparagine synthase (glutamine-hydrolysing): G9Q37_06810.
L-Aspartate => N6-(1,2-Dicarboxyethyl)-AMP. GTP + IMP + L-Aspartate <=> GDP + Orthophosphate + N6-(1,2-Dicarboxyethyl)-AMP (R01135, EC 6.3.4.4). Catalysed by adenylosuccinate synthase: G9Q37_08570.
N6-(1,2-Dicarboxyethyl)-AMP => Fumarate. N6-(1,2-Dicarboxyethyl)-AMP <=> Fumarate + AMP (R01083, EC 4.3.2.2). Catalysed by adenylosuccinate lyase: purB (G9Q37_16805).
L-Aspartate => N-Carbamoyl-L-aspartate. Carbamoyl phosphate + L-Aspartate <=> Orthophosphate + N-Carbamoyl-L-aspartate (R01397, EC 2.1.3.2). Catalysed by aspartate carbamoyltransferase catalytic subunit: G9Q37_12230.
L-Aspartate => N-(L-Arginino)succinate. ATP + L-Citrulline + L-Aspartate <=> AMP + Diphosphate + N-(L-Arginino)succinate (R01954, EC 6.3.4.5). Catalysed by argininosuccinate synthase: argG (G9Q37_01730).
N-(L-Arginino)succinate => Fumarate. N-(L-Arginino)succinate <=> Fumarate + L-Arginine (R01086, EC 4.3.2.1). Catalysed by argininosuccinate lyase: argH (G9Q37_11795).
